L-methionine biosynthesis via de novo pathway in Ferrimonas sediminum

Class: Amino-acid biosynthesis. Proteins placed by automatic annotation (unreviewed entries).

Sub-pathway: L-homoserine from L-aspartate
Step 1 of 3: aspartate kinase (EC 2.7.2.4). Genes: SAMN04488540_102252 (A0A1G8M3C0), SAMN04488540_1044 (A0A1G8PK97)
  L-aspartate + ATP = 4-phospho-L-aspartate + ADP [RHEA:23776]
Step 1 of 3: aspartate kinase (EC 2.7.2.4); homoserine dehydrogenase (EC 1.1.1.3). Genes: SAMN04488540_101257 (A0A1G8K4Y9), SAMN04488540_104162 (A0A1G8Q2E8)
  L-aspartate + ATP = 4-phospho-L-aspartate + ADP [RHEA:23776]
  L-homoserine + NAD(+) = L-aspartate 4-semialdehyde + NADH + H(+) [RHEA:15757]
  L-homoserine + NADP(+) = L-aspartate 4-semialdehyde + NADPH + H(+) [RHEA:15761]
Step 2 of 3: aspartate-semialdehyde dehydrogenase (EC 1.2.1.11). Genes: asd (SAMN04488540_11456, A0A1G8X339), asd (SAMN04488540_11619, A0A1G8XW30)
  L-aspartate 4-semialdehyde + phosphate + NADP(+) = 4-phospho-L-aspartate + NADPH + H(+) [RHEA:24284]

Sub-pathway: L-methionine from L-homocysteine (MetH route)
Step 1 of 1: methionine synthase (EC 2.1.1.13). Genes: SAMN04488540_104220 (A0A1G8Q8E8)
  (6S)-5-methyl-5,6,7,8-tetrahydrofolate + L-homocysteine = (6S)-5,6,7,8-tetrahydrofolate + L-methionine [RHEA:11172]

Sub-pathway: O-succinyl-L-homoserine from L-homoserine
Step 1 of 1: homoserine O-succinyltransferase (EC 2.3.1.46). Genes: metAS (SAMN04488540_10251, A0A1G8LG50)
  L-homoserine + succinyl-CoA = O-succinyl-L-homoserine + CoA [RHEA:22008]
